One subsystem of AGORA2 Arthrobacter castelli DSM 16402, a genome-scale metabolic model of Arthrobacter castelli DSM 16402, version 2.01: 14 reactions and 23 genes.

1. Hexosaminidase, EC 3.2.1.52
   N,N-diacetylchitobiose + H2O <-> 2 N-acetyl-D-glucosamine  (cytosol)
   Genes: g.207043.CDS.3258 or g.207043.CDS.1421 or g.207043.CDS.1760 or g.207043.CDS.3790 or g.207043.CDS.1607

2. CDPglucose 4,6-hydro-lyase, EC 4.2.1.45
   CDPglucose -> CDP-4-dehydro-6-deoxy-D-glucose + H2O  (cytosol)
   Genes: g.207043.CDS.3398 or g.207043.CDS.3311

3. UDP-N-Acetylglucosamine Diphosphorylase, EC 2.7.7.23
   N-Acetyl-D-glucosamine 1-phosphate + H+ + UTP -> Diphosphate + UDP-N-acetyl-alpha-D-glucosamine(2-)  (cytosol)
   Genes: (g.207043.CDS.1270 and g.207043.CDS.1270) or g.207043.CDS.298

4. UDP-N-acetylglucosamine 2-epimerase, EC 5.1.3.14
   UDP-N-acetyl-alpha-D-glucosamine(2-) <-> UDP-N-acetyl-D-mannosamine  (cytosol)
   Genes: g.207043.CDS.916

5. beta-1,4-N-acetylmannosaminyltransferase, EC 2.4.1.187
   UDP-N-acetyl-D-mannosamine + Undecaprenyl diphospho N-acetyl-glucosamine <-> N-Acetyl-beta-D-mannosaminyl-1,4-N-acetyl-D- glucosaminyldiphosphoundecaprenol + H+ + UDP  (cytosol)

6. UDP-N-acetyl-D-glucosamine 2-epimerase (Hydrolysis), EC 3.2.1.183, 5.1.3.14, 5.1.3.7
   H2O + UDP-N-acetyl-alpha-D-glucosamine(2-) <-> N-acetyl-D-mannosamine + H+ + UDP  (cytosol)
   Genes: g.207043.CDS.916

7. N-acetylneuraminate synthase, EC 2.5.1.56, 4.1.3.19
   N-acetyl-D-mannosamine + H2O + Phosphoenolpyruvate -> N-acetylneuraminate + phosphate  (cytosol)
   Genes: g.207043.CDS.3662

8. N-Acetyl-D-Mannosamine Kinase, EC 2.7.1.60
   N-acetyl-D-mannosamine + ATP -> N-acetyl-D-mannosamine 6-phosphate(2-) + ADP + H+  (cytosol)
   Genes: g.207043.CDS.1340

9. N-acetylmannosamine 6-phosphate epimerase, EC 5.1.3.9
   N-acetyl-D-mannosamine 6-phosphate(2-) <-> N-acetyl-D-glucosamine 6-phosphate(2-)  (cytosol)
   Genes: g.207043.CDS.2649 or g.207043.CDS.1506

10. N-Acetylglucosamine-6-Phosphate Deacetylase, EC 3.5.1.25
   N-acetyl-D-glucosamine 6-phosphate(2-) + H2O -> Acetate + D-Glucosamine 6-phosphate  (cytosol)
   Genes: g.207043.CDS.3610 or g.207043.CDS.250

11. Glucosamine-6-Phosphate Deaminase, EC 3.5.99.6
   D-Glucosamine 6-phosphate + H2O -> D-Fructose 6-phosphate + Ammonium  (cytosol)
   Genes: g.207043.CDS.257 or g.207043.CDS.3563

12. Glutamine-Fructose-6-Phosphate Transaminase, EC 2.6.1.16
   D-Fructose 6-phosphate + L-glutamine -> D-Glucosamine 6-phosphate + L-glutamate  (cytosol)
   Genes: g.207043.CDS.1938

13. UDP-N-Acetylglucosamine 4-Epimerase, EC 5.1.3.7
   UDP-N-acetyl-alpha-D-glucosamine(2-) <-> UDP-N-acetyl-D-galactosamine(2-)  (cytosol)
   Genes: g.207043.CDS.1947 or g.207043.CDS.1780 or g.207043.CDS.3101

14. UDP-N-acetylglucosamine 1-carboxyvinyltransferase (EC 2.5.1.7)
   Phosphoenolpyruvate + UDP-N-acetyl-alpha-D-glucosamine(2-) <-> phosphate + UDP-N-acetyl-3-O-(1-carboxyvinyl)-D-glucosamine  (cytosol)
   Genes: g.207043.CDS.804

Genes: g.207043.CDS.3662, g.207043.CDS.3610, g.207043.CDS.250, g.207043.CDS.3258, g.207043.CDS.1421, g.207043.CDS.1760, g.207043.CDS.3790, g.207043.CDS.1607, g.207043.CDS.2649, g.207043.CDS.1506, g.207043.CDS.1340, g.207043.CDS.3398, g.207043.CDS.3311, g.207043.CDS.257, g.207043.CDS.3563, g.207043.CDS.1938, g.207043.CDS.916, g.207043.CDS.1947, g.207043.CDS.1780, g.207043.CDS.3101, g.207043.CDS.804, g.207043.CDS.1270, g.207043.CDS.298

Subsystem: Aminosugar metabolism